AGORA2 Phascolarctobacterium faecium DSM 14760: Urea cycle
Organism: Phascolarctobacterium faecium DSM 14760
6 reactions and 5 genes.
Reactions are grouped by the subsystem they have in other AGORA2 strains.

1. N-acetylglutamate synthase, EC 2.3.1.1
   Acetyl-CoA + L-glutamate → N-acetyl-L-glutamate(2-) + CoA + H+  (cytoplasm)
   Genes: C8D73_RS07735

2. N-acetyl-g-glutamyl-phosphate reductase, EC 1.2.1.38
   2-acetamido-5-oxopentanoate + NADP+ + phosphate ⇌ N-acetyl-L-gamma-glutamyl phosphate(3-) + H+ + NADPH  (cytoplasm)
   Genes: C8D73_RS07730

3. L-Glutamate 5-Semialdehyde Dehydratase (Spontaneous)
   L-Glutamate 5-semialdehyde → 1-Pyrroline-5-carboxylate + H2O + H+  (cytoplasm)

4. ornithine carbamoyltransferase, EC 2.1.3.3
   Carbamoyl phosphate + Ornithine ⇌ L-citrulline + H+ + phosphate  (cytoplasm)
   Genes: C8D73_RS07750

5. Ornithine Decarboxylase, EC 4.1.1.17
   H+ + Ornithine → CO2 + Putrescine  (cytoplasm)
   Genes: C8D73_RS04075

6. Spermidine Synthase, EC 2.5.1.16
   S-Adenosylmethioninamine + Putrescine → 5-Methylthioadenosine + H+ + Spermidine  (cytoplasm)
   Genes: C8D73_RS02675